A KEGG organism pathway
Organism: Yarrowia lipolytica (Eukaryotes > Fungi > Ascomycetes > Dipodascomycetes)
The steps and any description are KEGG's general ones. This genome's genes are matched to them by orthology.

## Reaction sequence 1
Step 1: Tetrahydrofolate <=> 5,10-Methylenetetrahydrofolate. 5,10-Methylenetetrahydrofolate + Glycine + H2O <=> Tetrahydrofolate + L-Serine (R00945, EC 2.1.2.1). Catalysed by glycine hydroxymethyltransferase: YALI2_D00470g (2910775), YALI2_E01433g (2911591).
Step 2: 5,10-Methylenetetrahydrofolate <=> 5,10-Methenyltetrahydrofolate. 5,10-Methylenetetrahydrofolate + NADP+ <=> 5,10-Methenyltetrahydrofolate + NADPH (R01220, EC 1.5.1.5). Catalysed by methylenetetrahydrofolate dehydrogenase (NADP+) / methenyltetrahydrofolate cyclohydrolase / formyltetrahydrofolate synthetase: YALI2_E00903g (2907923), YALI2_E01742g (2912574). Alternatively: 5,10-Methylenetetrahydrofolate + NAD+ <=> 5,10-Methenyltetrahydrofolate + NADH (R01218, EC 1.5.1.15). Catalysed by methylenetetrahydrofolate dehydrogenase (NAD+): YALI2_C00845g (2907081).
Step 3: 5,10-Methenyltetrahydrofolate <=> 10-Formyltetrahydrofolate. 5,10-Methenyltetrahydrofolate + H2O <=> 10-Formyltetrahydrofolate + H+ (R01655, EC 3.5.4.9). Catalysed by methylenetetrahydrofolate dehydrogenase (NADP+) / methenyltetrahydrofolate cyclohydrolase / formyltetrahydrofolate synthetase: YALI2_E00903g, YALI2_E01742g.
Step 4: 10-Formyltetrahydrofolate <=> Tetrahydrofolate. Tetrahydrofolate + Formate + ATP <=> ADP + Orthophosphate + 10-Formyltetrahydrofolate (R00943, EC 6.3.4.3). Catalysed by methylenetetrahydrofolate dehydrogenase (NADP+) / methenyltetrahydrofolate cyclohydrolase / formyltetrahydrofolate synthetase: YALI2_E00903g, YALI2_E01742g.

## Reaction sequence 2
Step 1: L-Serine + L-Homocysteine => L-Cystathionine. L-Serine + L-Homocysteine <=> L-Cystathionine + H2O (R01290, EC 4.2.1.22). Catalysed by cystathionine beta-synthase: YALI2_E00190g (2912520).
Step 2: L-Cystathionine => L-Cysteine. L-Cystathionine + H2O <=> L-Cysteine + Ammonia + 2-Oxobutanoate (R01001, EC 4.4.1.1). Catalysed by cystathionine gamma-lyase: YALI2_F00114g (2908468).

## Reaction sequence 3 (genes listed for only part of it)
Step 1: L-Methionine => S-Adenosyl-L-methionine. Orthophosphate + Diphosphate + S-Adenosyl-L-methionine <=> ATP + L-Methionine + H2O (R00177, EC 2.5.1.6). Catalysed by S-adenosylmethionine synthetase: YALI2_C00794g (2907639).
Step 2: S-Adenosyl-L-methionine => S-Adenosyl-L-homocysteine. Reaction R04858. No gene is listed for this step.
Step 3: S-Adenosyl-L-homocysteine => L-Homocysteine. S-Adenosyl-L-homocysteine + H2O <=> Adenosine + L-Homocysteine (R00192, EC 3.13.2.1). Catalysed by adenosylhomocysteinase: YALI2_F00746g (2908635).
Step 4: L-Serine + L-Homocysteine => L-Cystathionine. Reaction R01290 (YALI2_E00190g), as in step 1 of reaction sequence 2.

## Further reactions
* Tetrahydrofolate <=> 5,10-Methylenetetrahydrofolate. [Protein]-S8-aminomethyldihydrolipoyllysine + Tetrahydrofolate <=> Dihydrolipoylprotein + 5,10-Methylenetetrahydrofolate + Ammonia (R04125, EC 2.1.2.10). Catalysed by glycine cleavage system T protein (aminomethyltransferase): YALI2_F00053g (2907779).
* 5,10-Methylenetetrahydrofolate => 5-Methyltetrahydrofolate. 5-Methyltetrahydrofolate + NADP+ <=> 5,10-Methylenetetrahydrofolate + NADPH + H+ (R01224, EC 1.5.1.53). Catalysed by methylenetetrahydrofolate reductase (NADPH): YALI2_C00796g (2906737).
* 5,10-Methylenetetrahydrofolate <=> Dihydrofolate. dUMP + 5,10-Methylenetetrahydrofolate <=> Dihydrofolate + dTMP (R02101, EC 2.1.1.45). Catalysed by thymidylate synthase: YALI2_C00205g (2909366).
* Dihydrofolate <=> Tetrahydrofolate. Tetrahydrofolate + NAD+ <=> Dihydrofolate + NADH + H+ (R00936, EC 1.5.1.3). Catalysed by dihydrofolate reductase: YALI2_B00540g (2909513).
* Dihydrofolate <=> Tetrahydrofolate. Tetrahydrofolate + NADP+ <=> Dihydrofolate + NADPH + H+ (R00939, EC 1.5.1.3). Catalysed by dihydrofolate reductase: YALI2_B00540g.
* 5,10-Methenyltetrahydrofolate => Folinic acid. Folinic acid <=> 5,10-Methenyltetrahydrofolate + H2O (R02300, EC 2.1.2.10). Catalysed by glycine cleavage system T protein (aminomethyltransferase): YALI2_F00053g.
* Folinic acid => 5,10-Methenyltetrahydrofolate. ATP + Folinic acid + H+ <=> ADP + Orthophosphate + 5,10-Methenyltetrahydrofolate (R02301, EC 6.3.3.2). Catalysed by 5-formyltetrahydrofolate cyclo-ligase: YALI2_D00025g (2910453).
* 5,10-Methenyltetrahydrofolate => Tetrahydrofolate. 5'-Phosphoribosylglycinamide + 5,10-Methenyltetrahydrofolate + H2O <=> 5'-Phosphoribosyl-N-formylglycinamide + Tetrahydrofolate (R04326, EC 2.1.2.2). Catalysed by phosphoribosylglycinamide formyltransferase: YALI2_D01068g (2910560).
* 10-Formyltetrahydrofolate <=> Tetrahydrofolate. 10-Formyltetrahydrofolate + 5'-Phosphoribosylglycinamide <=> Tetrahydrofolate + 5'-Phosphoribosyl-N-formylglycinamide (R04325, EC 2.1.2.2). Catalysed by phosphoribosylglycinamide formyltransferase: YALI2_D01068g.
* 10-Formyltetrahydrofolate <=> Tetrahydrofolate. 10-Formyltetrahydrofolate + 1-(5'-Phosphoribosyl)-5-amino-4-imidazolecarboxamide <=> Tetrahydrofolate + 1-(5'-Phosphoribosyl)-5-formamido-4-imidazolecarboxamide (R04560, EC 2.1.2.3). Catalysed by phosphoribosylaminoimidazolecarboxamide formyltransferase / IMP cyclohydrolase: YALI2_D00518g (2910380).
* Folate => Tetrahydrofolate. Tetrahydrofolate + 2 NAD+ <=> Folate + 2 NADH + 2 H+ (R00937, EC 1.5.1.3). Catalysed by dihydrofolate reductase: YALI2_B00540g.
* Folate => Tetrahydrofolate. Tetrahydrofolate + 2 NADP+ <=> Folate + 2 NADPH + 2 H+ (R00940, EC 1.5.1.3). Catalysed by dihydrofolate reductase: YALI2_B00540g.
* Folate <=> Dihydrofolate. Dihydrofolate + NAD+ <=> Folate + NADH + H+ (R02235, EC 1.5.1.3). Catalysed by dihydrofolate reductase: YALI2_B00540g.
* Folate <=> Dihydrofolate. Dihydrofolate + NADP+ <=> Folate + NADPH + H+ (R02236, EC 1.5.1.3). Catalysed by dihydrofolate reductase: YALI2_B00540g.

## Other genes on the map
* YALI2_A00154g (2905991): Glycine dehydrogenase (decarboxylating) [K00281; EC 1.4.4.2]
* YALI2_D00728g (2910150): Dihydrolipoyl dehydrogenase [K00382; EC 1.8.1.4]
* YALI2_E00007g (2912864): Glycine cleavage system H protein [K02437]

## Compounds on the reference map, across all species
ATP; S-Adenosyl-L-methionine; S-Adenosyl-L-homocysteine; Glycine; L-Serine; L-Methionine; L-Cysteine; Tetrahydrofolate; Choline; 5,10-Methylenetetrahydrofolate; L-Homocysteine; Adenosine; Sarcosine; 10-Formyltetrahydrofolate; dTMP; dUMP; Dihydrofolate; 5-Methyltetrahydrofolate; 5,10-Methenyltetrahydrofolate; Folate; Betaine aldehyde; 5-Formiminotetrahydrofolate; Betaine; N,N-Dimethylglycine; L-Cystathionine; Folinic acid

Name of this pathway: One carbon pool by folate - Yarrowia lipolytica
KEGG pathway yli00670
Class: Metabolism > Metabolism of cofactors and vitamins

## Modules complete in this genome
* C1-unit interconversion, eukaryotes (M00141)
* Cysteine biosynthesis, homocysteine + serine => cysteine (M00338)
* Glycine cleavage system (M00621)

## Related pathways
* Glycine, serine and threonine metabolism; Cysteine and methionine metabolism; Folate biosynthesis
